A KEGG organism pathway
Organism: Chryseobacterium nepalense (Prokaryotes > Bacteria > Bacteroidota > Chryseobacterium)
Genes are placed on KEGG's reference pathway by orthology. The organism may not use every step.

Reactions
L-Tyrosine <=> 3-(4-Hydroxyphenyl)pyruvate. L-Tyrosine + 2-Oxoglutarate <=> 3-(4-Hydroxyphenyl)pyruvate + L-Glutamate (R00734, EC 2.6.1.1, 2.6.1.9). Catalysed by aspartate aminotransferase: M0D58_01925, M0D58_03325, M0D58_14895; histidinol-phosphate aminotransferase: hisC (M0D58_02700).
Prephenate => 3-(4-Hydroxyphenyl)pyruvate. Prephenate + NAD+ <=> 3-(4-Hydroxyphenyl)pyruvate + CO2 + NADH + H+ (R01728, EC 1.3.1.12). Catalysed by prephenate dehydrogenase: M0D58_17200.

Compounds on the reference map, across all species
L-Tyrosine; L-Proline; Prephenate; 3-(4-Hydroxyphenyl)pyruvate; Coumermycin A1; Novobiocin; Clorobiocin; 3-Dimethylallyl-4-hydroxyphenylpyruvate; 3-Dimethylallyl-4-hydroxymandelic acid; 3-Dimethylallyl-4-hydroxybenzoate; 3-Dimethylallyl-4-hydroxybenzaldehyde; 3-Dimethylallyl-beta-hydroxy-L-tyrosyl-[pcp]; L-Tyrosyl-[pcp]; beta-Hydroxy-L-tyrosyl-[pcp]; beta-Keto-L-tyrosyl-[pcp]; 2-Hydroxy-beta-keto-L-tyrosyl-[pcp]; 3-Amino-4,7-dihydroxycoumarin; 3-Amino-4,7-dihydroxy-8-chlorocoumarin; L-Prolyl-[pcp]; Chlorobiocic acid; Novclobiocin 105; Novclobiocin 104; Novobiocic acid; Demethyldecarbamoylnovobiocin; Decarbamoylnovobiocin; 3-Methylpyrrole-2,4-dicarboxylic acid; Coumermic acid; Coumermycin D; dTDP-5-dimethyl-L-lyxose; Pyrrole-2-carbonyl-[pcp]; 8-Demethylnovobiocic acid; 5-[[(4,7-Dihydroxy-2-oxo-2H-1-benzopyran-3-yl)amino]carbonyl]-4-methyl-1H-pyrrole-3-carboxylate

The pathway described above: Novobiocin biosynthesis - Chryseobacterium nepalense
KEGG pathway cnp00401
Class: Metabolism > Biosynthesis of other secondary metabolites

Related pathways
Arginine and proline metabolism; Phenylalanine, tyrosine and tryptophan biosynthesis; Polyketide sugar unit biosynthesis
